Nucleotide Salvage Pathway in Moheibacter sediminis CGMCC 1 12708
Subsystem of EMBL GEMs Moheibacter sediminis CGMCC 1 12708, a genome-scale metabolic model of Moheibacter sediminis CGMCC 1 12708. It holds 82 reactions and 34 genes.
The model file names no subsystems; reactions are grouped by the subsystem or pathway that their identifiers have in BiGG, VMH, KEGG or MetaCyc, so a group may be only a fragment of its pathway.

1. Adenylate kinase, EC 2.7.4.3
   AMP + ATP ⇌ 2 ADP  (cytosol)
   Genes: WP_084017096.1

2. Adentylate kinase (GTP), EC 2.7.4.4
   AMP + GTP ⇌ ADP + GDP  (cytosol)
   Genes: WP_084015268.1 or WP_084017096.1

3. Ap4A synthetase, EC 2.7.7
   2 ATP + H+ → P1,P4-Bis(5'-adenosyl) tetraphosphate + Diphosphate  (cytosol)
   Genes: WP_084016146.1

4. Ap4A hydrolase, EC 3.6.1.41
   P1,P4-Bis(5'-adenosyl) tetraphosphate + H2O → 2 ADP + 2 H+  (cytosol)

5. ATP amine hydrolysis (spontaneous), EC 3.5.4.18
   ATP + H+ + H2O → ITP + Ammonium  (cytosol)
   Genes: none (spontaneous)

6. Adentylate kinase (ITP)
   AMP + ITP ⇌ ADP + IDP  (cytosol)
   Genes: WP_084017096.1

7. Nucleoside-triphosphatase (ITP), EC 3.6.1.5
   H2O + ITP → H+ + IDP + Phosphate  (cytosol)
   Genes: WP_084018864.1

8. Nucleoside triphosphate pyrophosphorylase (itp), EC 3.6.1.8
   H2O + ITP → H+ + IMP + Diphosphate  (cytosol)
   Genes: WP_084016781.1

9. 5'-nucleotidase (IMP), EC 3.1.3.5
   H2O + IMP → Inosine + Phosphate  (cytosol)
   Genes: WP_084017029.1 or WP_084017454.1 or WP_084018737.1

10. Purine-nucleoside phosphorylase (Inosine), EC 2.4.2.15
   Inosine + Phosphate ⇌ Hypoxanthine + Alpha-D-Ribose 1-phosphate  (cytosol)
   Genes: WP_084017411.1

11. Hypoxanthine phosphoribosyltransferase (Hypoxanthine), EC 2.4.2.8
   Hypoxanthine + 5-Phospho-alpha-D-ribose 1-diphosphate → IMP + Diphosphate  (cytosol)
   Genes: WP_084017203.1

12. Purine-nucleoside phosphorylase (Deoxyinosine), EC 2.4.2.4
   Deoxyinosine + Phosphate ⇌ 2-Deoxy-D-ribose 1-phosphate + Hypoxanthine  (cytosol)
   Genes: WP_084017411.1

13. Deoxyuridine phosphorylase, EC 2.4.2.4
   Deoxyuridine + Phosphate ⇌ 2-Deoxy-D-ribose 1-phosphate + Uracil  (cytosol)
   Genes: WP_084017411.1

14. Purine-nucleoside phosphorylase (Deoxyadenosine), EC 2.4.2.1
   Deoxyadenosine + Phosphate ⇌ 2-Deoxy-D-ribose 1-phosphate + Adenine  (cytosol)
   Genes: WP_084017411.1

15. Purine-nucleoside phosphorylase (Deoxyguanosine), EC 2.4.2.4
   Deoxyguanosine + Phosphate ⇌ 2-Deoxy-D-ribose 1-phosphate + Guanine  (cytosol)
   Genes: WP_084017411.1

16. Guanine phosphoribosyltransferase, EC 2.4.2.8
   Guanine + 5-Phospho-alpha-D-ribose 1-diphosphate → GMP + Diphosphate  (cytosol)
   Genes: WP_084016481.1 or WP_084017203.1

17. Guanylate kinase (GMP:ATP), EC 2.7.4.8
   ATP + GMP ⇌ ADP + GDP  (cytosol)
   Genes: WP_084015268.1

18. 5'-nucleotidase (GMP), EC 3.1.3.5
   GMP + H2O → Guanosine + Phosphate  (cytosol)
   Genes: WP_084017029.1 or WP_084017030.1 or WP_084018737.1

19. Purine-nucleoside phosphorylase (Guanosine), EC 2.4.2.15
   Guanosine + Phosphate ⇌ Guanine + Alpha-D-Ribose 1-phosphate  (cytosol)
   Genes: WP_084017411.1

20. Purine-nucleoside phosphorylase (Adenosine), EC 2.4.2.1
   Adenosine + Phosphate ⇌ Adenine + Alpha-D-Ribose 1-phosphate  (cytosol)
   Genes: WP_084017411.1

21. Adenine deaminase, EC 3.5.4.2
   Adenine + H+ + H2O → Hypoxanthine + Ammonium  (cytosol)
   Genes: WP_084018024.1

22. Adenine phosphoribosyltransferase, EC 2.4.2.8
   Adenine + 5-Phospho-alpha-D-ribose 1-diphosphate → AMP + Diphosphate  (cytosol)
   Genes: WP_084016481.1

23. Purine-nucleoside phosphorylase (Xanthosine), EC 2.4.2.1
   Phosphate + Xanthosine ⇌ Alpha-D-Ribose 1-phosphate + Xanthine  (cytosol)
   Genes: WP_084017411.1

24. Pyrimidine-nucleoside phosphorylase (uracil), EC 2.4.2.3
   Phosphate + Uridine ⇌ Alpha-D-Ribose 1-phosphate + Uracil  (cytosol)
   Genes: WP_084016924.1

25. Uracil phosphoribosyltransferase, EC 2.4.2.9
   5-Phospho-alpha-D-ribose 1-diphosphate + Uracil → Diphosphate + UMP  (cytosol)
   Genes: WP_084016682.1

26. 5'-nucleotidase (UMP), EC 3.1.3.5
   H2O + UMP → Phosphate + Uridine  (cytosol)
   Genes: WP_084015643.1 or WP_084017029.1 or WP_084017030.1 or WP_084017454.1 or WP_084018737.1

27. Uridine kinase  ATPUridine, EC 2.7.1.48
   ATP + Uridine → ADP + H+ + UMP  (cytosol)
   Genes: WP_084018299.1

28. UMP kinase, EC 2.7.4.4
   ATP + UMP ⇌ ADP + UDP  (cytosol)
   Genes: WP_084017799.1 or WP_084018110.1

29. Uridine kinase (GTP:Uridine), EC 2.7.1.48
   GTP + Uridine → GDP + H+ + UMP  (cytosol)
   Genes: WP_084018299.1

30. Cytosine deaminase, EC 3.5.4.1
   Cytosine + H+ + H2O → Ammonium + Uracil  (cytosol)
   Genes: WP_084015679.1 or WP_084017489.1

31. Cytidylate kinase (CMP), EC 2.7.4.25
   ATP + CMP ⇌ ADP + CDP  (cytosol)
   Genes: WP_084018110.1

32. Nucleoside-diphosphate kinase (ATP:CDP), EC 2.7.4.6
   ATP + CDP ⇌ ADP + CTP  (cytosol)
   Genes: WP_084015755.1

33. Nucleoside-triphosphatase (CTP), EC 3.6.1.5
   CTP + H2O → CDP + H+ + Phosphate  (cytosol)
   Genes: WP_084018864.1

34. Ribonucleoside-diphosphate reductase (CDP), EC 1.17.4.1
   CDP + Reduced thioredoxin → DCDP + H2O + Oxidized thioredoxin  (cytosol)
   Genes: WP_084016746.1 or WP_084018077.1

35. Cytidylate kinase (dCMP), EC 2.7.4.25
   ATP + DCMP ⇌ ADP + DCDP  (cytosol)
   Genes: WP_084018110.1

36. Nucleoside-diphosphate kinase (ATP:dCDP), EC 2.7.4.6
   ATP + DCDP ⇌ ADP + DCTP  (cytosol)
   Genes: WP_084015755.1

37. Nucleoside triphosphate pyrophosphorylase (dctp), EC 3.6.1.65
   DCTP + H2O → DCMP + H+ + Diphosphate  (cytosol)
   Genes: WP_084016781.1

38. 5'-nucleotidase (dCMP), EC 3.1.3.89
   DCMP + H2O → Deoxycytidine + Phosphate  (cytosol)
   Genes: WP_084017030.1 or WP_084017454.1 or WP_084018737.1

39. Deoxycytidine deaminase, EC 3.5.4.5
   Deoxycytidine + H+ + H2O → Deoxyuridine + Ammonium  (cytosol)
   Genes: WP_084017123.1

40. Deoxyuridine kinase (ATP:Deoxyuridine), EC 2.7.1.21
   ATP + Deoxyuridine → ADP + DUMP + H+  (cytosol)
   Genes: WP_084015510.1

41. 5'-nucleotidase (dUMP), EC 3.1.3.89
   DUMP + H2O → Deoxyuridine + Phosphate  (cytosol)
   Genes: WP_084015643.1 or WP_084017030.1 or WP_084017454.1 or WP_084018737.1

42. Thymidylate synthase, EC 2.1.1.45
   DUMP + 5,10-Methylenetetrahydrofolate → 7,8-Dihydrofolate + DTMP  (cytosol)
   Genes: WP_084016631.1

43. DTMP kinase, EC 2.7.4.9
   ATP + DTMP ⇌ ADP + DTDP  (cytosol)

44. Nucleoside-diphosphate kinase (ATP:dTDP), EC 2.7.4.6
   ATP + DTDP ⇌ ADP + DTTP  (cytosol)
   Genes: WP_084015755.1

45. Nucleoside triphosphate pyrophosphorylase (dttp), EC 3.6.1.19
   DTTP + H2O → DTMP + H+ + Diphosphate  (cytosol)
   Genes: WP_084016781.1

46. 5'-nucleotidase (dTMP), EC 3.1.3.89
   DTMP + H2O → Phosphate + Thymidine  (cytosol)
   Genes: WP_084015643.1 or WP_084017030.1 or WP_084017454.1 or WP_084018737.1

47. Thymidine kinase (ATP:thymidine), EC 2.7.1.21
   ATP + Thymidine → ADP + DTMP + H+  (cytosol)
   Genes: WP_084015510.1

48. Uridylate kinase (dUMP), EC 2.7.4.9
   ATP + DUMP ⇌ ADP + DUDP  (cytosol)
   Genes: WP_084018110.1

49. Nucleoside-diphosphate kinase (ATP:dUDP), EC 2.7.4.6
   ATP + DUDP ⇌ ADP + DUTP  (cytosol)
   Genes: WP_084015755.1

50. DUTP diphosphatase, EC 3.6.1.23
   DUTP + H2O → DUMP + H+ + Diphosphate  (cytosol)
   Genes: WP_084016781.1

51. Nucleoside triphosphate pyrophosphorylase (ctp), EC 3.6.1.8
   CTP + H2O → CMP + H+ + Diphosphate  (cytosol)
   Genes: WP_084016781.1

52. GTP amine hydrolysis (spontaneous)
   GTP + H+ + H2O → Ammonium + XTP  (cytosol)
   Genes: none (spontaneous)

53. Nucleoside triphosphate pyrophosphorylase (xtp), EC 3.6.1.66
   H2O + XTP → H+ + Diphosphate + Xanthosine 5'-phosphate  (cytosol)
   Genes: WP_084018824.1

54. 5'-nucleotidase (XMP), EC 3.1.3.5
   H2O + Xanthosine 5'-phosphate → Phosphate + Xanthosine  (cytosol)
   Genes: WP_084017029.1 or WP_084017030.1 or WP_084017454.1 or WP_084018737.1

55. Nucleoside-diphosphate kinase (ATP:GDP), EC 2.7.4.6
   ATP + GDP ⇌ ADP + GTP  (cytosol)
   Genes: WP_084015755.1

56. Nucleoside-diphosphate kinase (ATP:UDP), EC 2.7.4.6
   ATP + UDP ⇌ ADP + UTP  (cytosol)
   Genes: WP_084015755.1

57. Nucleoside triphosphate pyrophosphorylase (utp), EC 3.6.1.8
   H2O + UTP → H+ + Diphosphate + UMP  (cytosol)
   Genes: WP_084016781.1

58. Nicotinate-nucleotide adenylyltransferase, EC 2.7.7.18
   ATP + H+ + Nicotinate D-ribonucleotide ⇌ Deamino-NAD+ + Diphosphate  (cytosol)
   Genes: WP_084018186.1

59. 5'-nucleotidase (CMP), EC 3.1.3.91
   CMP + H2O → Cytidine + Phosphate  (cytosol)
   Genes: WP_084017029.1 or WP_084017030.1 or WP_084017454.1 or WP_084018737.1

60. Cytidine deaminase, EC 3.5.4.5
   Cytidine + H+ + H2O → Ammonium + Uridine  (cytosol)
   Genes: WP_084017123.1

61. ATP:cytidine 5'-phosphotransferase, EC 2.7.1.48
   ATP + Cytidine → ADP + CMP + H+  (cytosol)
   Genes: WP_084018299.1

62. Cytidine kinase (GTP), EC 2.7.1.48
   Cytidine + GTP → CMP + GDP + H+  (cytosol)
   Genes: WP_084018299.1

63. 5'-nucleotidase (AMP), EC 3.1.3.5
   AMP + H2O → Adenosine + Phosphate  (cytosol)
   Genes: WP_084017029.1 or WP_084017030.1 or WP_084017454.1 or WP_084018737.1

64. Adenosine kinase, EC 2.7.1.74
   Adenosine + ATP → ADP + AMP + H+  (cytosol)
   Genes: WP_084016646.1 or WP_084017096.1 or WP_084017940.1

65. Nucleoside-triphosphatase (GTP), EC 3.6.5.6
   GTP + H2O → GDP + H+ + Phosphate  (cytosol)
   Genes: WP_084018864.1

66. Nucleoside triphosphate pyrophosphorylase (gtp), EC 3.6.1.8
   GTP + H2O → GMP + H+ + Diphosphate  (cytosol)
   Genes: WP_084016781.1 or WP_084019060.1

67. Nucleoside triphosphate pyrophosphorylase (atp), EC 3.6.1.8
   ATP + H2O → AMP + H+ + Diphosphate  (cytosol)
   Genes: WP_084016781.1

68. Ribonucleoside-diphosphate reductase (ADP), EC 1.17.4.1
   ADP + Reduced thioredoxin → DADP + H2O + Oxidized thioredoxin  (cytosol)
   Genes: WP_084016746.1 or WP_084018077.1

69. Deoxyadenylate kinase, EC 2.7.4.3
   ATP + DAMP ⇌ ADP + DADP  (cytosol)
   Genes: WP_084016704.1 or WP_084017096.1

70. Nucleoside-diphosphate kinase (ATP:dADP), EC 2.7.4.6
   ATP + DADP ⇌ ADP + DATP  (cytosol)
   Genes: WP_084015755.1

71. DATP amine hydrolysis (spontaneous)
   DATP + H+ + H2O → DITP + Ammonium  (cytosol)
   Genes: none (spontaneous)

72. Nucleoside triphosphate pyrophosphorylase (ditp), EC 3.6.1.66
   DITP + H2O → DIMP + H+ + Diphosphate  (cytosol)
   Genes: WP_084016781.1 or WP_084018824.1

73. 5'-nucleotidase (dIMP)
   DIMP + H2O → Deoxyinosine + Phosphate  (cytosol)

74. Nucleoside triphosphate pyrophosphorylase (datp), EC 3.6.1.19
   DATP + H2O → DAMP + H+ + Diphosphate  (cytosol)
   Genes: WP_084016781.1

75. 5'-nucleotidase (dAMP), EC 3.1.3.89
   DAMP + H2O → Deoxyadenosine + Phosphate  (cytosol)
   Genes: WP_084017030.1 or WP_084017454.1 or WP_084018737.1

76. Ribonucleoside-diphosphate reductase (GDP), EC 1.17.4.1
   GDP + Reduced thioredoxin → DGDP + H2O + Oxidized thioredoxin  (cytosol)
   Genes: WP_084016746.1 or WP_084018077.1

77. Deoxyguanylate kinase (dGMP:ATP), EC 2.7.4.8
   ATP + DGMP ⇌ ADP + DGDP  (cytosol)
   Genes: WP_084015268.1

78. Nucleoside-diphosphate kinase (ATP:dGDP), EC 2.7.4.6
   ATP + DGDP ⇌ ADP + DGTP  (cytosol)
   Genes: WP_084015755.1

79. Nucleoside triphosphate pyrophosphorylase (dgtp), EC 3.6.1.19
   DGTP + H2O → DGMP + H+ + Diphosphate  (cytosol)
   Genes: WP_084016781.1 or WP_084019060.1

80. 5'-nucleotidase (dGMP), EC 3.1.3.89
   DGMP + H2O → Deoxyguanosine + Phosphate  (cytosol)
   Genes: WP_084017030.1 or WP_084017454.1 or WP_084018737.1

81. Nucleoside triphosphate tripolyhydrolase, EC 3.1.5.1
   DGTP + H2O → Deoxyguanosine + Inorganic triphosphate  (cytosol)
   Genes: WP_084016927.1

82. Ribonucleoside-diphosphate reductase (UDP), EC 1.17.4.1
   Reduced thioredoxin + UDP → DUDP + H2O + Oxidized thioredoxin  (cytosol)
   Genes: WP_084016746.1 or WP_084018077.1

Genes: WP_084018024.1, WP_084017096.1, WP_084015268.1, WP_084016646.1, WP_084017940.1, WP_084016481.1, WP_084016146.1, WP_084015679.1, WP_084017489.1, WP_084017123.1, WP_084018299.1, WP_084018110.1, WP_084016704.1, WP_084015510.1, WP_084017411.1, WP_084016781.1, WP_084017203.1, WP_084015755.1, WP_084018186.1, WP_084015643.1, WP_084017030.1, WP_084017454.1, WP_084018737.1, WP_084017029.1, WP_084018864.1, WP_084019060.1, WP_084018824.1, WP_084016927.1, WP_084016924.1, WP_084016746.1, WP_084018077.1, WP_084016631.1, WP_084017799.1, WP_084016682.1